AGORA2 Bacillus sonorensis L12: Tetrahydrobiopterin metabolism
Organism: Bacillus sonorensis L12
3 reactions and 6 genes.

reaction | equation | compartment | EC | gene rule | PMID
6, 7-Dihydropteridine Reductase | 6,7-dihydrobiopterin + H+ + NADH -> NAD+ + 5,6,7,8-tetrahydrobiopterin | cytosol | 1.5.1.34 | g.31657.CDS.3204 or g.31657.CDS.4008 or g.31657.CDS.4306 or g.31657.CDS.856 | -
GTP Cyclohydrolase I | GTP + H2O -> 7,8-dihydroneopterin 3-triphosphate(4-) + Formate + H+ | cytosol | 3.5.4.16 | 1274524.3.1497_2.peg or 1274524.3.408_1.peg | -
NADPH:6, 7-Dihydropteridine Oxidoreductase Ec:1.5.1.34 | 6,7-dihydrobiopterin + H+ + NADPH -> NADP+ + 5,6,7,8-tetrahydrobiopterin | cytosol | - | g.31657.CDS.856 or g.31657.CDS.4306 or g.31657.CDS.4008 or g.31657.CDS.3204 | -

Genes: g.31657.CDS.3204, g.31657.CDS.4008, g.31657.CDS.4306, g.31657.CDS.856, 1274524.3.1497_2.peg, 1274524.3.408_1.peg